Protein lipoylation via endogenous pathway in Dyadobacter psychrophilus

Class: Protein modification. Proteins placed by automatic annotation (unreviewed entries).

Sub-pathway: protein N(6)-(lipoyl)lysine from octanoyl-[acyl-carrier-protein]
Step 1 of 2: lipoyl(octanoyl) transferase (EC 2.3.1.181). Genes: lipB (SAMN05660293_04373, A0A1T5GS50)
  octanoyl-[ACP] + L-lysyl-[protein] = N(6)-octanoyl-L-lysyl-[protein] + holo-[ACP] + H(+) [RHEA:17665]
Step 2 of 2: lipoyl synthase (EC 2.8.1.8). Genes: lipA (SAMN05660293_03287, A0A1T5FPX8)
  [[Fe-S] cluster scaffold protein carrying a second [4Fe-4S](2+) cluster] + N(6)-octanoyl-L-lysyl-[protein] + 2 oxidized [2Fe-2S]-[ferredoxin] + 2 S-adenosyl-L-methionine + 4 H(+) = [[Fe-S] cluster scaffold protein] + N(6)-[(R)-dihydrolipoyl]-L-lysyl-[protein] + 4 Fe(3+) + 2 hydrogen sulfide + 2 5'-deoxyadenosine + 2 L-methionine + 2 reduced [2Fe-2S]-[ferredoxin] [RHEA:16585]
